EMBL GEMs Bacillus weihaiensis Alg07: Amino Acid Metabolism
Organism: Bacillus weihaiensis Alg07
3 reactions and 3 genes.
The model file names no subsystems; reactions are grouped by the subsystem or pathway that their identifiers have in BiGG, VMH, KEGG or MetaCyc, so a group may be only a fragment of its pathway.

reaction | equation | compartment | EC | gene rule | PMID
ALAD_L: L-alanine dehydrogenase | L-Alanine + H2O + Nicotinamide adenine dinucleotide -> H+ + Nicotinamide adenine dinucleotide - reduced + Ammonium + Pyruvate | cytosol | 1.4.1.1 | WP_072578635.1 or WP_072578884.1 | -
PLPS: Pyridoxal-5-phosphate synthase | Glyceraldehyde 3-phosphate + L-Glutamine + Alpha-D-Ribose 5-phosphate -> L-Glutamate + H+ + 3 H2O + Phosphate + Pyridoxal 5'-phosphate | cytosol | - | - | -
ORNTAC: Ornithine transacetylase | N2-Acetyl-L-ornithine + L-Glutamate <-> N-Acetyl-L-glutamate + Ornithine | cytosol | 2.3.1.35 | WP_072580837.1 | -

Genes: WP_072578635.1, WP_072578884.1, WP_072580837.1